# Protein translocation > peroxisome > importomer translocation system > receptor monoubiquitination system > ubiquitin ligase component Pex12

Organism: Malus domestica
Source: MapMan bin assignment (PLAZA 5.0)

Genes assigned to this bin (4):
MD04G1231200, MD00G1148800, MD08G1214200, MD12G1249500

Identifier: 23.4.1.3.2
Parent bin: Protein translocation > peroxisome > importomer translocation system > receptor monoubiquitination system
